A KEGG organism pathway
Organism: Rhizobium sophoriradicis CC511 (Prokaryotes > Bacteria > Alphaproteobacteria > Hyphomicrobiales)
The steps and any description are KEGG's general ones. This genome's genes are matched to them by orthology.
Only part of this genome's gene assignments is listed here.

Genes
* ffs (N2597_20880): signal recognition particle 4.5S RNA [K01983]
* secE (N2597_06695): preprotein translocase subunit SecE [K03073]
* secG (N2597_09565): preprotein translocase subunit SecG [K03075]
* yajC (N2597_07685): preprotein translocase subunit YajC [K03210]

This pathway is Protein export - Rhizobium sophoriradicis CC511.
KEGG pathway rsop03060
Class: Genetic Information Processing > Folding, sorting and degradation

The protein export is the active transport of proteins from the cytoplasm to the exterior of the cell, or to the periplasmic compartment in Gram-negative bacteria. The sec dependent pathway is the general protein export system that transports newly synthesized proteins into or across the cell membrane. The translocation channel is formed from a conserved trimeric membrane protein complex, called the Sec61/SecY complex. The twin-arginine translocation (Tat) pathway is another protein transport system that transports folded proteins in bacteria, archaea, and chloroplasts. Many Tat systems comprise three functionally different membrane proteins, TatA, TatB, and TatC, but TatA and TatE seem to have overlapping functions, with TatA having by far the more important role.
